Photosynthesis > CAM/C4 photosynthesis > phosphoenolpyruvate (PEP) carboxylase activity
Quercus lobata, MapMan bin assignment (PLAZA 5.0)

Identifier: 1.4.1
Parent bin: Photosynthesis > CAM/C4 photosynthesis
Child terms with annotated genes: Photosynthesis > CAM/C4 photosynthesis > phosphoenolpyruvate (PEP) carboxylase activity > PEP carboxylase (3); Photosynthesis > CAM/C4 photosynthesis > phosphoenolpyruvate (PEP) carboxylase activity > PEP carboxylase regulatory kinase (PPCK) (3)

Photosynthesis > CAM/C4 photosynthesis > phosphoenolpyruvate (PEP) carboxylase activity > PEP carboxylase (3):
- LOC115957493 (phosphoenolpyruvate carboxylase 2-like)
- PPC3 (phosphoenolpyruvate carboxylase 3)
- PPC4 (phosphoenolpyruvate carboxylase 4)

Photosynthesis > CAM/C4 photosynthesis > phosphoenolpyruvate (PEP) carboxylase activity > PEP carboxylase regulatory kinase (PPCK) (3):
- QL09p031195
- LOC115995170 (phosphoenolpyruvate carboxylase kinase 1-like)
- QL03p031608
